Complex: Predicted complex AIM4-URN1
Organism: Saccharomyces cerevisiae S288C
Complex Portal accession: CPX-26984

Components:
- AIM4 (Altered inheritance of mitochondria protein 4, UniProt P38305)
- URN1 (Pre-mRNA-splicing factor URN1, UniProt Q06525)

Evidence: machine learning method evidence used in automatic assertion (ECO:0008004)